# Chromatin organisation > nucleosome remodeling > SWI/SNF chromatin remodeling complexes > core modules > component BSH

Organism: Anthoceros agrestis
Source: MapMan bin assignment (PLAZA 5.0)

Genes assigned to this bin (1):
- AagrBONN_evm.TU.Sc2ySwM_228.3212

Identifier: 12.4.1.1.5
Parent bin: Chromatin organisation > nucleosome remodeling > SWI/SNF chromatin remodeling complexes > core modules
